Organism: Hordeum vulgare
Source: MapMan bin assignment (PLAZA 5.0)

Genes assigned to this bin (3):
- Horvu_MOREX_1H01G247400
- Horvu_MOREX_4H01G497300
- Horvu_MOREX_6H01G571600

MapMan bin: Protein biosynthesis > ribosome biogenesis > large ribosomal subunit (LSU) > LSU proteome > component RPL23
Identifier: 17.1.2.1.23
Parent bin: Protein biosynthesis > ribosome biogenesis > large ribosomal subunit (LSU) > LSU proteome
